Acetyl-CoA biosynthesis in Kocuria soli

Class: Metabolic intermediate biosynthesis. Proteins placed by automatic annotation (unreviewed entries).

Sub-pathway: acetyl-CoA from acetate
Step 1 of 2: acetate kinase (EC 2.7.2.1). Genes: ackA (EDL96_11005, A0A3N3ZN42)
  acetate + ATP = acetyl phosphate + ADP [RHEA:11352]
Step 2 of 2: phosphate acetyltransferase (EC 2.3.1.8). Genes: EDL96_10995 (A0A3N4A1R8)
  acetyl-CoA + phosphate = acetyl phosphate + CoA [RHEA:19521]
